MapMan bin: Protein biosynthesis > aminoacyl-tRNA synthetase activities > glutamate-tRNA ligase
Species: Avicennia marina
Database: MapMan bin assignment (PLAZA 5.0)
Identifier: 17.2.7
Parent bin: Protein biosynthesis > aminoacyl-tRNA synthetase activities

Genes assigned to this bin (2):
- MSTRG.16959
- MSTRG.20349
